A KEGG organism pathway
Organism: Odocoileus virginianus (white-tailed deer) (Eukaryotes > Animals > Mammals > Artiodactyla)
Genes are placed on KEGG's reference pathway by orthology. The organism may not use every step.

[Interactions and regulation (reference wiring, genes placed by orthology)]
Calcium cation activates PRKCA/PRKCB/PRKCG.
Acetylcholine activates CHRM2, CHRM4, 110143088 [CHRNA7], CHRM1/CHRM3/CHRM5, CHRM5, CHRM3, CHRM1 and CHRNA4 group (CHRNA4, CHRNB2, CHRNA3, CHRNB4, CHRNA6, 110143088 [CHRNA7]).
CHRM2 activates GNAI1 group (GNAI1, GNAI2, GNAO1, GNB1, GNB2, GNB5, GNG3, GNG4, GNG5, GNG7, GNG8, GNG10, GNG11, GNG12, GNG13, GNGT1, GNGT2, 110146286 [GNG5]).
GNAI1 group inhibits CACNA1A/CACNA1B.
CHRM4 activates GNAI1 group.
CHRM1 activates GNA11/110145442 [GNAQ].
GNA11/110145442 [GNAQ] activates PLCB2 group (PLCB2, PLCB1, PLCB3, PLCB4).
PLCB2 group activates D-myo-Inositol 1,4,5-trisphosphate and Diacylglycerol.
Diacylglycerol activates PRKCA/PRKCB/PRKCG.
D-myo-Inositol 1,4,5-trisphosphate activates ITPR1/ITPR2/ITPR3.
CHRM3 activates GNA11/110145442 [GNAQ].
CHRM5 activates GNA11/110145442 [GNAQ].
GNAI1 group activates KCNJ3/KCNJ6 and PIK3CG/PIK3R5/PIK3R6.
GNAI1 group inhibits ADCY1 group (ADCY1, ADCY2, ADCY3, ADCY4, ADCY5, ADCY6, ADCY7, ADCY8, ADCY9).
PIK3CG/PIK3R5/PIK3R6 indirectly activates HRAS/KRAS/NRAS.
HRAS/KRAS/NRAS indirectly activates MAP2K1.
MAP2K1 activates MAPK3/MAPK1/110134021 [ERK] by phosphorylation.
MAPK3/MAPK1/110134021 [ERK] activates FOS.
ADCY1 group activates 3',5'-Cyclic AMP.
3',5'-Cyclic AMP activates PRKACB/PRKACA.
PRKACB/PRKACA activates Sodium cation/Calcium cation.
PRKACB/PRKACA activates ADCY1 group.
PRKACB/PRKACA indirectly activates MAPK3/MAPK1/110134021 [ERK].
Sodium cation/Calcium cation activates CAMK2A group (CAMK2A, CAMK2D, CAMK2B, CAMK2G, CAMK4) and FYN.
FYN activates PIK3CA group (PIK3CA, PIK3CD, PIK3R3, PIK3R2, PIK3R1).
PIK3CA group activates AKT1/AKT3/AKT2 by phosphorylation.
AKT1/AKT3/AKT2 activates BCL2.
CAMK2A group indirectly activates MAPK3/MAPK1/110134021 [ERK].
MAPK3/MAPK1/110134021 [ERK] indirectly activates CREB1 group (CREB1, ATF4, CREB3L1, CREB3, CREB3L4, CREB3L3, CREB3L2, CREB5).
CHRNA4 group activates JAK2.
JAK2 activates PIK3CA group.

[Genes]
PIK3CA (110128409): phosphatidylinositol-4,5-bisphosphate 3-kinase catalytic subunit alpha/beta/delta [K00922; EC 2.7.1.153]
PIK3CD (110133401): phosphatidylinositol-4,5-bisphosphate 3-kinase catalytic subunit alpha/beta/delta [K00922; EC 2.7.1.153]
ACHE (110126387): acetylcholinesterase [K01049; EC 3.1.1.7]
BCL2 (110145364): apoptosis regulator Bcl-2 [K02161]
PIK3R3 (110127085): phosphoinositide-3-kinase regulatory subunit alpha/beta/delta [K02649]
PIK3R2 (110131686): phosphoinositide-3-kinase regulatory subunit alpha/beta/delta [K02649]
PIK3R1 (110151992): phosphoinositide-3-kinase regulatory subunit alpha/beta/delta [K02649]
PRKCA (110126191): classical protein kinase C alpha type [K02677; EC 2.7.11.13]
HRAS (110149624): GTPase HRas [K02833]
CHRM1 (110140909): muscarinic acetylcholine receptor M1 [K04129]
CHRM2 (110132206): muscarinic acetylcholine receptor M2 [K04130]
CHRM3 (110140871): muscarinic acetylcholine receptor M3 [K04131]
CHRM4 (110130075): muscarinic acetylcholine receptor M4 [K04132]
CHRM5 (110151123): muscarinic acetylcholine receptor M5 [K04133]
CACNA1A (110133314): voltage-dependent calcium channel P/Q type alpha-1A [K04344]
PRKACB (110135917): protein kinase A [K04345; EC 2.7.11.11]
PRKACA (110152813): protein kinase A [K04345; EC 2.7.11.11]
GNG12 (110138823): guanine nucleotide-binding protein G(I)/G(S)/G(O) subunit gamma-12 [K04347]
MAP2K1 (110126920): mitogen-activated protein kinase kinase 1 [K04368; EC 2.7.12.2]
MAPK3 (110131754): mitogen-activated protein kinase 1/3 [K04371; EC 2.7.11.24]
110134021: mitogen-activated protein kinase 1/3 [K04371; EC 2.7.11.24]
MAPK1 (110147721): mitogen-activated protein kinase 1/3 [K04371; EC 2.7.11.24]
ATF4 (110130094): cyclic AMP-dependent transcription factor ATF-4 [K04374]
FOS (110140141): proto-oncogene protein c-fos [K04379]
JAK2 (110146883): Janus kinase 2 [K04447; EC 2.7.10.2]
AKT1 (110139687): RAC serine/threonine-protein kinase [K04456; EC 2.7.11.1]
AKT3 (110144907): RAC serine/threonine-protein kinase [K04456; EC 2.7.11.1]
AKT2 (110150104): RAC serine/threonine-protein kinase [K04456; EC 2.7.11.1]
CAMK2A (110132203): calcium/calmodulin-dependent protein kinase (CaM kinase) II [K04515; EC 2.7.11.17]
CAMK2D (110142999): calcium/calmodulin-dependent protein kinase (CaM kinase) II [K04515; EC 2.7.11.17]
CAMK2B (110143203): calcium/calmodulin-dependent protein kinase (CaM kinase) II [K04515; EC 2.7.11.17]
CAMK2G (110151175): calcium/calmodulin-dependent protein kinase (CaM kinase) II [K04515; EC 2.7.11.17]
GNAO1 (110136824): guanine nucleotide-binding protein G(o) subunit alpha [K04534]
GNB1 (110125018): guanine nucleotide-binding protein G(I)/G(S)/G(T) subunit beta-1 [K04536]
GNB2 (110126307): guanine nucleotide-binding protein G(I)/G(S)/G(T) subunit beta-2 [K04537]
GNB5 (110152944): guanine nucleotide-binding protein subunit beta-5 [K04539]
GNG3 (110140895): guanine nucleotide-binding protein G(I)/G(S)/G(O) subunit gamma-3 [K04540]
GNG4 (110124137): guanine nucleotide-binding protein G(I)/G(S)/G(O) subunit gamma-4 [K04541]
GNG5 (110135925): guanine nucleotide-binding protein G(I)/G(S)/G(O) subunit gamma-5 [K04542]
110146286: guanine nucleotide-binding protein G(I)/G(S)/G(O) subunit gamma-5 [K04542]
GNG7 (110138379): guanine nucleotide-binding protein G(I)/G(S)/G(O) subunit gamma-7 [K04543]
GNG8 (110139875): guanine nucleotide-binding protein G(I)/G(S)/G(O) subunit gamma-8 [K04544]
GNG10 (110138535): guanine nucleotide-binding protein G(I)/G(S)/G(O) subunit gamma-10 [K04545]
GNG11 (110150714): guanine nucleotide-binding protein G(I)/G(S)/G(O) subunit gamma-11 [K04546]
GNG13 (110132892): guanine nucleotide-binding protein G(I)/G(S)/G(O) subunit gamma-13 [K04547]
GNGT1 (110150724): guanine nucleotide-binding protein G(T) subunit gamma-T1 [K04548]
GNGT2 (110123367): guanine nucleotide-binding protein G(I)/G(S)/G(O) subunit gamma-T2 [K04549]
GNAI1 (110130738): guanine nucleotide-binding protein G(i) subunit alpha [K04630]
GNAI2 (110152227): guanine nucleotide-binding protein G(i) subunit alpha [K04630]
110145442: guanine nucleotide-binding protein G(q) subunit alpha [K04634]
GNA11 (110138312): guanine nucleotide-binding protein subunit alpha-11 [K04635]
CHRNA3 (110131337): nicotinic acetylcholine receptor alpha-3 [K04805]
CHRNA4 (110125971): nicotinic acetylcholine receptor alpha-4 [K04806]
CHRNA6 (110134062): nicotinic acetylcholine receptor alpha-6 [K04808]
110143088: nicotinic acetylcholine receptor alpha-7 [K04809]
CHRNB2 (110133448): nicotinic acetylcholine receptor beta-2 [K04813]
CHRNB4 (110131331): nicotinic acetylcholine receptor beta-4 [K04815]
CACNA1B (110134191): voltage-dependent calcium channel N type alpha-1B [K04849]
CACNA1C (110142736): voltage-dependent calcium channel L type alpha-1C [K04850]
CACNA1D (110132544): voltage-dependent calcium channel L type alpha-1D [K04851]
CACNA1F (110126831): voltage-dependent calcium channel L type alpha-1F [K04853]
CACNA1S (110146262): voltage-dependent calcium channel L type alpha-1S [K04857]
KCNQ1 (110130951): potassium voltage-gated channel KQT-like subfamily member 1 [K04926]
KCNQ2 (110125972): potassium voltage-gated channel KQT-like subfamily member 2 [K04927]
KCNQ3 (110128822): potassium voltage-gated channel KQT-like subfamily member 3 [K04928]
KCNQ4 (110151379): potassium voltage-gated channel KQT-like subfamily member 4 [K04929]
ITPR1 (110151444): inositol 1,4,5-triphosphate receptor type 1 [K04958]
ITPR2 (110138844): inositol 1,4,5-triphosphate receptor type 2 [K04959]
ITPR3 (110130147): inositol 1,4,5-triphosphate receptor type 3 [K04960]
KCNJ2 (110145141): potassium inwardly-rectifying channel subfamily J member 2 [K04996]
KCNJ3 (110136960): potassium inwardly-rectifying channel subfamily J member 3 [K04997]
KCNJ6 (110123113): potassium inwardly-rectifying channel subfamily J member 6 [K05000]
KCNJ12 (110151021): potassium inwardly-rectifying channel subfamily J member 12/18 [K05005]
KCNJ14 (110133935): potassium inwardly-rectifying channel subfamily J member 14 [K05007]
FYN (110135382): tyrosine-protein kinase Fyn [K05703; EC 2.7.10.2]
PLCB2 (110124038): phosphatidylinositol phospholipase C, beta [K05858; EC 3.1.4.11]
PLCB1 (110140950): phosphatidylinositol phospholipase C, beta [K05858; EC 3.1.4.11]
PLCB3 (110143609): phosphatidylinositol phospholipase C, beta [K05858; EC 3.1.4.11]
PLCB4 (110145719): phosphatidylinositol phospholipase C, beta [K05858; EC 3.1.4.11]
CAMK4 (110134827): calcium/calmodulin-dependent protein kinase IV [K05869; EC 2.7.11.17]
CREB1 (110150808): cyclic AMP-responsive element-binding protein 1 [K05870]
KRAS (110147304): GTPase KRas [K07827]
NRAS (110126290): GTPase NRas [K07828]
ADCY1 (110151950): adenylate cyclase 1 [K08041; EC 4.6.1.1]
ADCY2 (110132453): adenylate cyclase 2 [K08042; EC 4.6.1.1]
ADCY3 (110122844): adenylate cyclase 3 [K08043; EC 4.6.1.1]
ADCY4 (110129558): adenylate cyclase 4 [K08044; EC 4.6.1.1]
ADCY5 (110142129): adenylate cyclase 5 [K08045; EC 4.6.1.1]
ADCY6 (110133181): adenylate cyclase 6 [K08046; EC 4.6.1.1]
ADCY7 (110150599): adenylate cyclase 7 [K08047; EC 4.6.1.1]
ADCY8 (110125904): adenylate cyclase 8 [K08048; EC 4.6.1.1]
ADCY9 (110151852): adenylate cyclase 9 [K08049; EC 4.6.1.1]
CREB5 (110136668): cyclic AMP-responsive element-binding protein 5 [K09047]
CREB3L1 (110122636): cyclic AMP-responsive element-binding protein 3 [K09048]
CREB3 (110129214): cyclic AMP-responsive element-binding protein 3 [K09048]
CREB3L4 (110135673): cyclic AMP-responsive element-binding protein 3 [K09048]
CREB3L3 (110138342): cyclic AMP-responsive element-binding protein 3 [K09048]
CREB3L2 (110148716): cyclic AMP-responsive element-binding protein 3 [K09048]
SLC5A7 (110142953): solute carrier family 5 (high affinity choline transporter), member 7 [K14387]
SLC18A3 (110152501): MFS transporter, DHA1 family, solute carrier family 18 (vesicular acetylcholine transporter), member A3 [K14636]
PRKCB (110128474): classical protein kinase C beta type [K19662; EC 2.7.11.13]
PRKCG (110145265): classical protein kinase C gamma type [K19663; EC 2.7.11.13]
PIK3CG (110134547): phosphatidylinositol-4,5-bisphosphate 3-kinase catalytic subunit gamma [K21289; EC 2.7.1.153]
PIK3R5 (110121804): phosphoinositide-3-kinase regulatory subunit 5/6 [K21290]
PIK3R6 (110121819): phosphoinositide-3-kinase regulatory subunit 5/6 [K21290]

Name of this pathway: Cholinergic synapse - Odocoileus virginianus (white-tailed deer)
KEGG pathway ovr04725
Class: Organismal Systems > Nervous system
